Cobalamine/B12 biosynthesis in Cellvibrio japonicus Ueda107

Genome GCF_000019225.1 (Gammaproteobacteria); 7 of 24 orthologous groups present.

- CysG, Uroporphyrinogen-III C-methyltransferase (COG0007; EC 2.1.1.107): CJA_RS01590 (WP_012486005.1, 300 aa), CJA_RS12315 (WP_041552359.1, 462 aa)
  uroporphyrinogen III + 2 S-adenosyl-L-methionine = precorrin-2 + 2 S-adenosyl-L-homocysteine + H(+)
- BtuR, ATP:corrinoid adenosyltransferase (COG2109; EC 2.5.1.17): CJA_RS18185 (WP_012489344.1, 215 aa)
  (1) 2 cob(II)alamin + reduced [electron-transfer flavoprotein] + 2 ATP = 2 adenosylcob(III)alamin + 2 triphosphate + oxidized [electron-transfer flavoprotein] + 3 H(+). (2) 2 cob(II)yrinate a,c diamide + reduced [electron-transfer flavoprotein] + 2 ATP = 2 adenosylcob(III)yrinate a,c-diamide + 2 triphosphate + oxidized [electron-transfer flavoprotein] + 3 H(+)
- CobQ, Cobyric acid synthase (COG1492; EC 6.3.5.10): CJA_RS18180 (WP_012489343.1, 506 aa)
  adenosylcob(III)yrinate a,c-diamide + 4 L-glutamine + 4 ATP + 4 H2O = adenosylcob(III)yrate + 4 L-glutamate + 4 ADP + 4 phosphate + 4 H(+)
- CbiB, Cobalamin biosynthesis protein CobD/CbiB (COG1270; EC 6.3.1.10): CJA_RS18160 (WP_012489339.1, 319 aa)
  (1) (R)-1-aminopropan-2-yl phosphate + adenosylcob(III)yrate + ATP = adenosylcob(III)inamide phosphate + ADP + phosphate + H(+). (2) (R)-1-aminopropan-2-ol + adenosylcob(III)yrate + ATP = adenosylcob(III)inamide + ADP + phosphate + H(+)
- CobU, Adenosyl cobinamide kinase/adenosyl cobinamide phosphate guanylyltransferase (COG2087; EC 2.7.7.62;EC 2.7.1.156): CJA_RS18165 (WP_012489340.1, 177 aa)
  adenosylcob(III)inamide phosphate + GTP + H(+) = adenosylcob(III)inamide-GDP + diphosphate; (1) adenosylcob(III)inamide + GTP = adenosylcob(III)inamide phosphate + GDP + H(+). (2) adenosylcob(III)inamide + ATP = adenosylcob(III)inamide phosphate + ADP + H(+)
- CobS, Cobalamin synthase CobS (adenosylcobinamide-GDP ribazoletransferase) (COG0368; EC 2.7.8.26): CJA_RS13935 (WP_012488481.1, 248 aa)
  (1) alpha-ribazole + adenosylcob(III)inamide-GDP = adenosylcob(III)alamin + GMP + H(+). (2) alpha-ribazole 5'-phosphate + adenosylcob(III)inamide-GDP = adenosylcob(III)alamin 5'-phosphate + GMP + H(+)
- CobT, NaMN:DMB phosphoribosyltransferase (COG2038; EC 2.4.2.21): CJA_RS13930 (WP_012488480.1, 366 aa)
  5,6-dimethylbenzimidazole + nicotinate beta-D-ribonucleotide = alpha-ribazole 5'-phosphate + nicotinate + H(+)
Not found in this genome: CobF (COG2243), CobJ (COG1010), CobM (COG2875), CobK (COG2099), CobL (COG2241), CobL (COG2242), CobH (COG2082), CobB (COG1797), CobN (COG1429), CobT2 (COG4547), PduO (COG2096), CobY (COG2266), CbiK (COG4822), SirB (COG2138), CbiG (COG2073), CbiD (COG1903), CbiZ (COG1865)
